Pathway: Acarbose and validamycin biosynthesis - Lelliottia sp. WB101
KEGG pathway lew00525
Organism: Lelliottia sp. WB101 (Prokaryotes > Bacteria > Enterobacteria > Lelliottia)
The steps and any description are KEGG's general ones. This genome's genes are matched to them by orthology.
Class: Metabolism > Biosynthesis of other secondary metabolites

## Reactions
D-Glucose 1-phosphate => dTDP-glucose. dTTP + D-Glucose 1-phosphate <=> Diphosphate + dTDP-glucose (R02328, EC 2.7.7.24). Catalysed by glucose-1-phosphate thymidylyltransferase: DAI21_12825.
dTDP-glucose => dTDP-4-oxo-6-deoxy-D-glucose. dTDP-glucose <=> dTDP-4-oxo-6-deoxy-D-glucose + H2O (R06513, EC 4.2.1.46). Catalysed by dTDP-glucose 4,6-dehydratase: rfbB (DAI21_12815).

## Compounds on the reference map, across all species
D-Glucose 1-phosphate; dTDP-glucose; dTDP-4-amino-4,6-dideoxy-D-glucose; Acarbose; dTDP-4-oxo-6-deoxy-D-glucose; Validamycin A; 2-epi-5-epi-Valiolone; 2-epi-5-epi-Valiolone 7-phosphate; 5-epi-Valiolone 7-phosphate; 5-epi-Valiolone; 2-Keto-5-epi-valiolone; Valienone; Valienone 7-phosphate; Salbostatin; Cetoniacytone A; Validoxylamine A; alpha-D-Sedoheptulopyranose 7-phosphate; Acarbose 7IV-phosphate; 5-epi-Valiolol 7-phosphate; 1-epi-Valienol 7-phosphate; 1,7-Diphospho-1-epi-valienol; NDP-1-epi-valienol 7-phosphate; dTDP-acarviose-7-phosphate; 1-epi-Valienol 1-phosphate; NDP-1-epi-valienol; Salbostatin 6'-phosphate; Validamine 7-phosphate; Validone 7-phosphate; Validoxylamine A 7'-phosphate; 2-Amino-5-epi-valiolone; 2-Aminovalienone; Cetoniacytone B; Validamycin B; Valienol 1-phosphate; GDP-valienol; Valienol 7-phosphate

## Related pathways
Pentose phosphate pathway; Amino sugar and nucleotide sugar metabolism
